Ndufb3l3
Organism: Rattus norvegicus (translated from human by orthology)
Identifier: A0A8I6A1W0

Regulation collected from pathway and interaction resources:
1. Foxp3 regulates transcription of Ndufb3l3 [HTRIdb; PMID 20554955]